# Penicillin and cephalosporin biosynthesis - Streptomyces rapamycinicus
KEGG pathway src00311
Organism: Streptomyces rapamycinicus (Prokaryotes > Bacteria > Actinomycetota > Streptomyces)
Genes are placed on KEGG's reference pathway by orthology. The organism may not use every step.
Class: Metabolism > Biosynthesis of other secondary metabolites

Reactions:
* Isopenicillin N <=> Penicillin N (R04147, EC 5.1.1.17). Catalysed by isopenicillin-N epimerase: M271_39675.
* Cephalosporin C => Deacetylcephalosporin C. Cephalosporin C + H2O <=> Deacetylcephalosporin C + Acetate (R03062, EC 3.1.1.41). Catalysed by cephalosporin-C deacetylase: M271_04030.
* Penicillin => 6-Aminopenicillanate. Penicillin + H2O <=> Carboxylate + 6-Aminopenicillanate (R02170, EC 3.5.1.11). Catalysed by penicillin G amidase: M271_19945, M271_44025.
* Penicillin => Penicilloic acid. Penicillin + H2O <=> Penicilloic acid (R06363, EC 3.5.2.6). Catalysed by beta-lactamase class A: M271_28875, M271_44990, M271_45000.

Other genes on the map:
* M271_11595: hypothetical protein [K19200]
